UDP-β-L-arabinose biosynthesis II (from β-L-arabinose)

Organism: Aquilegia coerulea
Source: AcoeruleaCyc enzyme list, placed on PMN pathways by enzyme name (computationally predicted pathway/genome database)

Identifier: PWY-82
Synonyms: UDP-L-arabinose biosynthesis (salvage pathway)
Pathway class: UDP-sugar Biosynthesis
Evidence in the reference record: experimental
References: PMID 14426659, 10517829, 15326166

Summary (from the reference record of this pathway):
General Information: L-Arabinose, the 4-epimer of D-xylose, is a monosaccharide found primarily in plants. It is mainly present in cell wall polymers such as pectic (rhamnogalacturonan I, rhamnogalacturonan II) and hemicellulosic (xylan, xyloglucan) components, as well as in the glycosyl-moieties of proteins such as arabinogalactan proteins and extensions [PMID 10517829, 10640355]. Although little is known of the incorporation of arabinose into these polymers or the contribution of the arabinosyl-substituents to the functions of the wall polymers, it has been demonstrated that arabinose-containing polymers are derived from UDP-L-arabinose, the activated sugar used by arabinosyltransferases. The formation of UDP-L-arabinose occurs via two routes: a) a salvage pathway leading to the formation of UDP-L-arabinose from free arabinose (this pathway), and b) a de novo synthesis route involving the epimerisation of UDP-D-xylose by a UDP-D-xylose 4-epimerase (UDP-β-L-arabinose biosynthesis I (from UDP-α-D-xylose)). In plants, the primary role of the sugar salvage pathways is presumed to be in the recycling of sugars derived from the turnover of macromolecules such as polysaccharides, galactolipids and proteoglycans, which have sugar components. Key Notes on the Enzymes: Numerous bacterial, fungal, and mammalian sugar kinase genes have been isolated and have led to the identification of three evolutionarily distinct gene families: hexokinase, ribokinase and galactokinase families. In plants, few enzymes of the galactokinase have been described: both galactokinase and arabinokinase activities have been reported in cell-free preparations from seedlings of Phaseolus aureus [PMID 14426659, 165743]; additionally, the Arabidopsis thaliana ARA1 gene encoding an arabinose kinase (its activity was detected in crude extracts) has been cloned. The formation of UDP-L-arabinose at the end of the salvage pathway is achieved by a UDP-L-arabinose pyrophosphorylase. An enzyme with such activity has been purified from pea sprouts. This enzyme (USP for 'UDP-sugar pyrophosphorylase') was shown to have a broad range of monosaccharide substrates [PMID 15326166]. Important Note: In cell wall the majority of arabinose is in a furanose, not pyranose, configuration.

Reactions in order:
1. β-L-arabinopyranose + ATP => β-L-arabinose 1-phosphate + ADP + H+ (EC 2.7.1.46; L-ARABINOKINASE-RXN)
   enzyme: arabinose kinase, encoded by Aqcoe4G048800
2. H+ + β-L-arabinose 1-phosphate + UTP => UDP-β-L-arabinopyranose + diphosphate (EC 2.7.7.37; RXN-7401)
   no enzyme is linked to this step in the database

Genes (1): Aqcoe4G048800
